Organism: Staphylococcus shinii. Proteins placed by automatic annotation (unreviewed entries).

Sub-pathway: L-threonine from L-aspartate
Step 1 of 5: aspartate kinase (EC 2.7.2.4). Genes: BU112_06520 (A0A418IFV9), BU112_05585 (A0A418IGC0)
  L-aspartate + ATP = 4-phospho-L-aspartate + ADP [RHEA:23776]
Step 2 of 5: aspartate-semialdehyde dehydrogenase (EC 1.2.1.11). Genes: asd (BU112_06515, A0A418IFV0)
  L-aspartate 4-semialdehyde + phosphate + NADP(+) = 4-phospho-L-aspartate + NADPH + H(+) [RHEA:24284]
Step 3 of 5: homoserine dehydrogenase (EC 1.1.1.3). Genes: BU112_05590 (A0A418IGF0)
  L-homoserine + NADP(+) = L-aspartate 4-semialdehyde + NADPH + H(+) [RHEA:15761]
Step 4 of 5: homoserine kinase (EC 2.7.1.39). Genes: thrB (BU112_05600, A0A418IGB4)
  L-homoserine + ATP = O-phospho-L-homoserine + ADP + H(+) [RHEA:13985]
Step 5 of 5: threonine synthase (EC 4.2.3.1). Genes: BU112_05595 (A0A418IGE5)
  O-phospho-L-homoserine + H2O = L-threonine + phosphate [RHEA:10840]

Pathway: L-threonine biosynthesis (amino-acid biosynthesis) in Staphylococcus shinii.
